Organism: Raphanus sativus
Source: PlantRegMap (part 1 of 2)
Method: promoter motif matches that lie in conserved elements or pass the FunTFBS conservation filter

Targets with a functional binding site (FunTFBS) (347):
Rsa1.0_00698.1_g00012.1, Rsa1.0_00196.1_g00009.1, Rsa1.0_00465.1_g00010.1, Rsa1.0_03425.1_g00002.1, Rsa1.0_02296.1_g00001.1, Rsa1.0_01096.1_g00002.1, Rsa1.0_01046.1_g00011.1, Rsa1.0_02601.1_g00001.1, Rsa1.0_00425.1_g00004.1, Rsa1.0_00008.1_g00037.1, Rsa1.0_00905.1_g00007.1, Rsa1.0_05715.1_g00002.1, Rsa1.0_00778.1_g00011.1, Rsa1.0_00056.1_g00014.1, Rsa1.0_00816.1_g00034.1, Rsa1.0_00453.1_g00013.1, Rsa1.0_00111.1_g00037.1, Rsa1.0_04576.1_g00003.1, Rsa1.0_00135.1_g00029.1, Rsa1.0_02327.1_g00003.1, Rsa1.0_00308.1_g00004.1, Rsa1.0_00123.1_g00019.1, Rsa1.0_00711.1_g00013.1, Rsa1.0_02808.1_g00003.1, Rsa1.0_02048.1_g00008.1,
Rsa1.0_03292.1_g00002.1, Rsa1.0_00284.1_g00027.1, Rsa1.0_00589.1_g00024.1, Rsa1.0_03756.1_g00008.1, Rsa1.0_02028.1_g00007.1, Rsa1.0_00329.1_g00042.1, Rsa1.0_02199.1_g00004.1, Rsa1.0_00589.1_g00018.1, Rsa1.0_00413.1_g00021.1, Rsa1.0_00066.1_g00015.1, Rsa1.0_00251.1_g00009.1, Rsa1.0_02048.1_g00007.1, Rsa1.0_00300.1_g00005.1, Rsa1.0_00201.1_g00015.1, Rsa1.0_04396.1_g00005.1, Rsa1.0_00300.1_g00006.1, Rsa1.0_00383.1_g00036.1, Rsa1.0_03830.1_g00001.1, Rsa1.0_03862.1_g00006.1, Rsa1.0_03037.1_g00004.1, Rsa1.0_03460.1_g00001.1, Rsa1.0_04286.1_g00002.1, Rsa1.0_00067.1_g00029.1, Rsa1.0_01997.1_g00013.1, Rsa1.0_00017.1_g00086.1,
Rsa1.0_00237.1_g00001.1, Rsa1.0_02671.1_g00001.1, Rsa1.0_01143.1_g00007.1, Rsa1.0_04593.1_g00002.1, Rsa1.0_03033.1_g00003.1, Rsa1.0_00065.1_g00033.1, Rsa1.0_01043.1_g00004.1, Rsa1.0_01491.1_g00005.1, Rsa1.0_00294.1_g00023.1, Rsa1.0_01226.1_g00004.1, Rsa1.0_03513.1_g00002.1, Rsa1.0_02505.1_g00010.1, Rsa1.0_03925.1_g00001.1, Rsa1.0_00025.1_g00046.1, Rsa1.0_00782.1_g00006.1, Rsa1.0_05166.1_g00004.1, Rsa1.0_05984.1_g00002.1, Rsa1.0_03181.1_g00001.1, Rsa1.0_06651.1_g00002.1, Rsa1.0_00805.1_g00001.1, Rsa1.0_00627.1_g00005.1, Rsa1.0_00214.1_g00008.1, Rsa1.0_02043.1_g00012.1, Rsa1.0_00514.1_g00001.1, Rsa1.0_00179.1_g00040.1,
Rsa1.0_02840.1_g00003.1, Rsa1.0_03774.1_g00004.1, Rsa1.0_00163.1_g00007.1, Rsa1.0_02834.1_g00004.1, Rsa1.0_00841.1_g00011.1, Rsa1.0_02295.1_g00005.1, Rsa1.0_06073.1_g00002.1, Rsa1.0_00190.1_g00045.1, Rsa1.0_00114.1_g00024.1, Rsa1.0_04242.1_g00001.1, Rsa1.0_01662.1_g00007.1, Rsa1.0_00263.1_g00020.1, Rsa1.0_00356.1_g00006.1, Rsa1.0_02253.1_g00001.1, Rsa1.0_03965.1_g00002.1, Rsa1.0_00065.1_g00034.1, Rsa1.0_00280.1_g00010.1, Rsa1.0_00350.1_g00014.1, Rsa1.0_02581.1_g00007.1, Rsa1.0_00036.1_g00001.1, Rsa1.0_01140.1_g00003.1, Rsa1.0_00065.1_g00076.1, Rsa1.0_00006.1_g00031.1, Rsa1.0_00583.1_g00001.1, Rsa1.0_05123.1_g00001.1,
Rsa1.0_01939.1_g00001.1, Rsa1.0_01218.1_g00003.1, Rsa1.0_00190.1_g00044.1, Rsa1.0_01966.1_g00005.1, Rsa1.0_00011.1_g00001.1, Rsa1.0_02943.1_g00002.1, Rsa1.0_00820.1_g00009.1, Rsa1.0_00434.1_g00002.1, Rsa1.0_03794.1_g00002.1, Rsa1.0_03572.1_g00005.1, Rsa1.0_00434.1_g00001.1, Rsa1.0_00008.1_g00023.1, Rsa1.0_01648.1_g00005.1, Rsa1.0_00005.1_g00026.1, Rsa1.0_04608.1_g00002.1, Rsa1.0_05070.1_g00001.1, Rsa1.0_02727.1_g00001.1, Rsa1.0_00651.1_g00008.1, Rsa1.0_00471.1_g00021.1, Rsa1.0_00426.1_g00014.1, Rsa1.0_01452.1_g00010.1, Rsa1.0_00198.1_g00039.1, Rsa1.0_00127.1_g00033.1, Rsa1.0_03138.1_g00004.1, Rsa1.0_02454.1_g00004.1,
Rsa1.0_00741.1_g00005.1, Rsa1.0_06393.1_g00001.1, Rsa1.0_00741.1_g00006.1, Rsa1.0_03141.1_g00006.1, Rsa1.0_00069.1_g00006.1, Rsa1.0_03477.1_g00003.1, Rsa1.0_00035.1_g00027.1, Rsa1.0_00476.1_g00041.1, Rsa1.0_03034.1_g00005.1, Rsa1.0_02036.1_g00003.1, Rsa1.0_00067.1_g00052.1, Rsa1.0_05383.1_g00003.1, Rsa1.0_00409.1_g00019.1, Rsa1.0_00104.1_g00036.1, Rsa1.0_00620.1_g00014.1, Rsa1.0_02409.1_g00002.1, Rsa1.0_02592.1_g00001.1, Rsa1.0_05433.1_g00003.1, Rsa1.0_00097.1_g00013.1, Rsa1.0_03834.1_g00004.1, Rsa1.0_00887.1_g00007.1, Rsa1.0_00014.1_g00044.1, Rsa1.0_00196.1_g00008.1, Rsa1.0_01445.1_g00003.1, Rsa1.0_00198.1_g00028.1,
Rsa1.0_01011.1_g00007.1, Rsa1.0_00026.1_g00024.1, Rsa1.0_00100.1_g00015.1, Rsa1.0_01850.1_g00003.1, Rsa1.0_06078.1_g00001.1, Rsa1.0_00367.1_g00014.1, Rsa1.0_00128.1_g00010.1, Rsa1.0_00336.1_g00009.1, Rsa1.0_03664.1_g00006.1, Rsa1.0_02596.1_g00004.1, Rsa1.0_03069.1_g00007.1, Rsa1.0_03956.1_g00006.1, Rsa1.0_00008.1_g00036.1, Rsa1.0_00122.1_g00025.1, Rsa1.0_01488.1_g00007.1, Rsa1.0_01023.1_g00003.1, Rsa1.0_00192.1_g00036.1, Rsa1.0_03668.1_g00005.1, Rsa1.0_03034.1_g00006.1, Rsa1.0_03771.1_g00004.1, Rsa1.0_02469.1_g00001.1, Rsa1.0_00629.1_g00011.1, Rsa1.0_00872.1_g00007.1, Rsa1.0_00887.1_g00008.1, Rsa1.0_04079.1_g00001.1,
Rsa1.0_02120.1_g00005.1, Rsa1.0_06271.1_g00001.1, Rsa1.0_00008.1_g00003.1, Rsa1.0_00327.1_g00021.1, Rsa1.0_00116.1_g00020.1, Rsa1.0_00802.1_g00007.1, Rsa1.0_04534.1_g00001.1, Rsa1.0_06547.1_g00001.1, Rsa1.0_00642.1_g00017.1, Rsa1.0_02872.1_g00004.1, Rsa1.0_00642.1_g00018.1, Rsa1.0_03255.1_g00002.1, Rsa1.0_00146.1_g00025.1, Rsa1.0_02944.1_g00002.1, Rsa1.0_00476.1_g00007.1, Rsa1.0_00067.1_g00013.1, Rsa1.0_04764.1_g00003.1, Rsa1.0_00327.1_g00022.1, Rsa1.0_00027.1_g00058.1, Rsa1.0_01931.1_g00004.1, Rsa1.0_01149.1_g00013.1, Rsa1.0_03591.1_g00001.1, Rsa1.0_01850.1_g00002.1, Rsa1.0_01157.1_g00006.1, Rsa1.0_07005.1_g00002.1,
Rsa1.0_04279.1_g00001.1, Rsa1.0_00002.1_g00062.1, Rsa1.0_02939.1_g00005.1, Rsa1.0_00825.1_g00011.1, Rsa1.0_00043.1_g00034.1, Rsa1.0_00269.1_g00013.1, Rsa1.0_04757.1_g00001.1, Rsa1.0_01662.1_g00009.1, Rsa1.0_01445.1_g00002.1, Rsa1.0_03277.1_g00001.1, Rsa1.0_00816.1_g00014.1, Rsa1.0_00913.1_g00001.1, Rsa1.0_00627.1_g00004.1, Rsa1.0_04795.1_g00004.1, Rsa1.0_02464.1_g00001.1, Rsa1.0_00108.1_g00078.1, Rsa1.0_01355.1_g00016.1, Rsa1.0_00013.1_g00031.1, Rsa1.0_05742.1_g00001.1, Rsa1.0_00779.1_g00016.1, Rsa1.0_00294.1_g00024.1, Rsa1.0_00805.1_g00017.1, Rsa1.0_01331.1_g00003.1, Rsa1.0_00019.1_g00019.1, Rsa1.0_04159.1_g00002.1,
Rsa1.0_02362.1_g00001.1, Rsa1.0_00127.1_g00032.1, Rsa1.0_01551.1_g00003.1, Rsa1.0_00068.1_g00006.1, Rsa1.0_06784.1_g00001.1, Rsa1.0_01412.1_g00009.1, Rsa1.0_02868.1_g00002.1, Rsa1.0_00128.1_g00011.1, Rsa1.0_00285.1_g00003.1, Rsa1.0_00033.1_g00004.1, Rsa1.0_01414.1_g00006.1, Rsa1.0_03992.1_g00004.1, Rsa1.0_00178.1_g00009.1, Rsa1.0_00056.1_g00066.1, Rsa1.0_00004.1_g00023.1, Rsa1.0_03499.1_g00001.1, Rsa1.0_01253.1_g00001.1, Rsa1.0_00665.1_g00012.1, Rsa1.0_06287.1_g00001.1, Rsa1.0_01138.1_g00001.1, Rsa1.0_00911.1_g00006.1, Rsa1.0_00024.1_g00022.1, Rsa1.0_00825.1_g00004.1, Rsa1.0_02128.1_g00007.1, Rsa1.0_05653.1_g00001.1,
Rsa1.0_00816.1_g00036.1, Rsa1.0_01943.1_g00009.1, Rsa1.0_04925.1_g00003.1, Rsa1.0_00056.1_g00069.1, Rsa1.0_00915.1_g00022.1, Rsa1.0_02029.1_g00007.1, Rsa1.0_02922.1_g00006.1, Rsa1.0_00251.1_g00010.1, Rsa1.0_00229.1_g00009.1, Rsa1.0_00877.1_g00004.1, Rsa1.0_01896.1_g00001.1, Rsa1.0_01958.1_g00019.1, Rsa1.0_01238.1_g00005.1, Rsa1.0_00008.1_g00024.1, Rsa1.0_00602.1_g00013.1, Rsa1.0_00198.1_g00027.1, Rsa1.0_00038.1_g00034.1, Rsa1.0_05721.1_g00003.1, Rsa1.0_00024.1_g00021.1, Rsa1.0_00127.1_g00025.1, Rsa1.0_00848.1_g00021.1, Rsa1.0_00832.1_g00005.1, Rsa1.0_00537.1_g00015.1, Rsa1.0_01026.1_g00009.1, Rsa1.0_00505.1_g00014.1,
Rsa1.0_05233.1_g00002.1, Rsa1.0_00413.1_g00007.1, Rsa1.0_00056.1_g00009.1, Rsa1.0_01536.1_g00013.1, Rsa1.0_02068.1_g00009.1, Rsa1.0_02428.1_g00002.1, Rsa1.0_04973.1_g00003.1, Rsa1.0_00057.1_g00007.1, Rsa1.0_00075.1_g00007.1, Rsa1.0_01682.1_g00002.1, Rsa1.0_03332.1_g00002.1, Rsa1.0_00435.1_g00001.1, Rsa1.0_02220.1_g00003.1, Rsa1.0_02931.1_g00004.1, Rsa1.0_02135.1_g00006.1, Rsa1.0_00825.1_g00005.1, Rsa1.0_00001.1_g00050.1, Rsa1.0_00787.1_g00010.1, Rsa1.0_01401.1_g00008.1, Rsa1.0_00119.1_g00055.1, Rsa1.0_05676.1_g00002.1, Rsa1.0_01081.1_g00024.1, Rsa1.0_05342.1_g00001.1, Rsa1.0_04819.1_g00001.1, Rsa1.0_03828.1_g00003.1,
Rsa1.0_00549.1_g00014.1, Rsa1.0_02381.1_g00004.1, Rsa1.0_03502.1_g00003.1, Rsa1.0_00670.1_g00007.1, Rsa1.0_00246.1_g00004.1, Rsa1.0_03774.1_g00005.1, Rsa1.0_01079.1_g00003.1, Rsa1.0_04662.1_g00004.1, Rsa1.0_04007.1_g00002.1, Rsa1.0_04652.1_g00004.1, Rsa1.0_01227.1_g00004.1, Rsa1.0_00237.1_g00002.1, Rsa1.0_02579.1_g00004.1, Rsa1.0_00050.1_g00011.1, Rsa1.0_01651.1_g00001.1, Rsa1.0_00682.1_g00006.1, Rsa1.0_00497.1_g00012.1, Rsa1.0_04081.1_g00003.1, Rsa1.0_00816.1_g00024.1, Rsa1.0_05974.1_g00002.1, Rsa1.0_01588.1_g00003.1, Rsa1.0_04242.1_g00002.1, Rsa1.0_01023.1_g00002.1, Rsa1.0_00075.1_g00006.1, Rsa1.0_00472.1_g00020.1,
Rsa1.0_00107.1_g00005.1, Rsa1.0_01778.1_g00009.1, Rsa1.0_02247.1_g00009.1, Rsa1.0_01194.1_g00006.1, Rsa1.0_00469.1_g00008.1, Rsa1.0_02464.1_g00002.1, Rsa1.0_00802.1_g00010.1, Rsa1.0_00198.1_g00038.1, Rsa1.0_03044.1_g00001.1, Rsa1.0_00682.1_g00005.1, Rsa1.0_05501.1_g00002.1, Rsa1.0_05661.1_g00002.1, Rsa1.0_00012.1_g00035.1, Rsa1.0_00329.1_g00041.1, Rsa1.0_00699.1_g00004.1, Rsa1.0_01771.1_g00005.1, Rsa1.0_00116.1_g00003.1, Rsa1.0_02244.1_g00004.1, Rsa1.0_04222.1_g00003.1, Rsa1.0_00096.1_g00028.1, Rsa1.0_01959.1_g00004.1, Rsa1.0_05755.1_g00004.1

Targets with a motif in a conserved element (1214):
Rsa1.0_00001.1_g00043.1, Rsa1.0_00001.1_g00067.1, Rsa1.0_00001.1_g00069.1, Rsa1.0_00002.1_g00100.1, Rsa1.0_00002.1_g00104.1, Rsa1.0_00005.1_g00005.1, Rsa1.0_00005.1_g00015.1, Rsa1.0_00006.1_g00043.1, Rsa1.0_00006.1_g00054.1, Rsa1.0_00006.1_g00062.1, Rsa1.0_00006.1_g00063.1, Rsa1.0_00007.1_g00010.1, Rsa1.0_00008.1_g00025.1, Rsa1.0_00008.1_g00026.1, Rsa1.0_00008.1_g00059.1, Rsa1.0_00008.1_g00069.1, Rsa1.0_00009.1_g00015.1, Rsa1.0_00009.1_g00016.1, Rsa1.0_00009.1_g00020.1, Rsa1.0_00010.1_g00004.1, Rsa1.0_00010.1_g00034.1, Rsa1.0_00014.1_g00004.1, Rsa1.0_00014.1_g00021.1, Rsa1.0_00014.1_g00022.1, Rsa1.0_00014.1_g00023.1,
Rsa1.0_00016.1_g00005.1, Rsa1.0_00016.1_g00056.1, Rsa1.0_00016.1_g00077.1, Rsa1.0_00016.1_g00089.1, Rsa1.0_00016.1_g00124.1, Rsa1.0_00017.1_g00023.1, Rsa1.0_00017.1_g00116.1, Rsa1.0_00018.1_g00020.1, Rsa1.0_00018.1_g00034.1, Rsa1.0_00018.1_g00069.1, Rsa1.0_00019.1_g00009.1, Rsa1.0_00019.1_g00014.1, Rsa1.0_00019.1_g00027.1, Rsa1.0_00019.1_g00056.1, Rsa1.0_00019.1_g00065.1, Rsa1.0_00019.1_g00070.1, Rsa1.0_00019.1_g00076.1, Rsa1.0_00020.1_g00003.1, Rsa1.0_00020.1_g00048.1, Rsa1.0_00024.1_g00011.1, Rsa1.0_00025.1_g00004.1, Rsa1.0_00025.1_g00024.1, Rsa1.0_00025.1_g00030.1, Rsa1.0_00026.1_g00011.1, Rsa1.0_00026.1_g00020.1,
Rsa1.0_00027.1_g00023.1, Rsa1.0_00027.1_g00029.1, Rsa1.0_00027.1_g00057.1, Rsa1.0_00028.1_g00019.1, Rsa1.0_00029.1_g00011.1, Rsa1.0_00030.1_g00013.1, Rsa1.0_00030.1_g00014.1, Rsa1.0_00030.1_g00034.1, Rsa1.0_00030.1_g00043.1, Rsa1.0_00031.1_g00011.1, Rsa1.0_00031.1_g00014.1, Rsa1.0_00031.1_g00019.1, Rsa1.0_00031.1_g00022.1, Rsa1.0_00032.1_g00006.1, Rsa1.0_00033.1_g00013.1, Rsa1.0_00033.1_g00056.1, Rsa1.0_00034.1_g00011.1, Rsa1.0_00035.1_g00015.1, Rsa1.0_00035.1_g00016.1, Rsa1.0_00037.1_g00002.1, Rsa1.0_00037.1_g00011.1, Rsa1.0_00037.1_g00015.1, Rsa1.0_00037.1_g00032.1, Rsa1.0_00039.1_g00036.1, Rsa1.0_00039.1_g00049.1,
Rsa1.0_00040.1_g00019.1, Rsa1.0_00040.1_g00020.1, Rsa1.0_00040.1_g00024.1, Rsa1.0_00044.1_g00018.1, Rsa1.0_00044.1_g00060.1, Rsa1.0_00046.1_g00006.1, Rsa1.0_00047.1_g00023.1, Rsa1.0_00047.1_g00024.1, Rsa1.0_00047.1_g00027.1, Rsa1.0_00047.1_g00029.1, Rsa1.0_00047.1_g00035.1, Rsa1.0_00050.1_g00007.1, Rsa1.0_00050.1_g00029.1, Rsa1.0_00051.1_g00034.1, Rsa1.0_00052.1_g00017.1, Rsa1.0_00053.1_g00017.1, Rsa1.0_00054.1_g00005.1, Rsa1.0_00055.1_g00006.1, Rsa1.0_00055.1_g00007.1, Rsa1.0_00055.1_g00030.1, Rsa1.0_00055.1_g00048.1, Rsa1.0_00056.1_g00003.1, Rsa1.0_00056.1_g00022.1, Rsa1.0_00056.1_g00023.1, Rsa1.0_00056.1_g00067.1,
Rsa1.0_00056.1_g00068.1, Rsa1.0_00058.1_g00019.1, Rsa1.0_00058.1_g00020.1, Rsa1.0_00058.1_g00023.1, Rsa1.0_00062.1_g00041.1, Rsa1.0_00064.1_g00003.1, Rsa1.0_00064.1_g00005.1, Rsa1.0_00064.1_g00019.1, Rsa1.0_00064.1_g00035.1, Rsa1.0_00065.1_g00007.1, Rsa1.0_00065.1_g00011.1, Rsa1.0_00065.1_g00073.1, Rsa1.0_00067.1_g00016.1, Rsa1.0_00067.1_g00017.1, Rsa1.0_00067.1_g00028.1, Rsa1.0_00067.1_g00064.1, Rsa1.0_00068.1_g00013.1, Rsa1.0_00069.1_g00002.1, Rsa1.0_00069.1_g00028.1, Rsa1.0_00069.1_g00038.1, Rsa1.0_00069.1_g00041.1, Rsa1.0_00071.1_g00021.1, Rsa1.0_00071.1_g00047.1, Rsa1.0_00073.1_g00014.1, Rsa1.0_00073.1_g00027.1,
Rsa1.0_00075.1_g00003.1, Rsa1.0_00075.1_g00022.1, Rsa1.0_00078.1_g00008.1, Rsa1.0_00078.1_g00028.1, Rsa1.0_00078.1_g00034.1, Rsa1.0_00078.1_g00035.1, Rsa1.0_00079.1_g00019.1, Rsa1.0_00081.1_g00026.1, Rsa1.0_00082.1_g00001.1, Rsa1.0_00082.1_g00037.1, Rsa1.0_00087.1_g00004.1, Rsa1.0_00087.1_g00026.1, Rsa1.0_00087.1_g00027.1, Rsa1.0_00087.1_g00028.1, Rsa1.0_00087.1_g00060.1, Rsa1.0_00087.1_g00069.1, Rsa1.0_00087.1_g00093.1, Rsa1.0_00087.1_g00107.1, Rsa1.0_00087.1_g00112.1, Rsa1.0_00088.1_g00003.1, Rsa1.0_00088.1_g00004.1, Rsa1.0_00088.1_g00013.1, Rsa1.0_00088.1_g00019.1, Rsa1.0_00088.1_g00026.1, Rsa1.0_00088.1_g00030.1,
Rsa1.0_00089.1_g00032.1, Rsa1.0_00089.1_g00045.1, Rsa1.0_00089.1_g00058.1, Rsa1.0_00092.1_g00008.1, Rsa1.0_00092.1_g00034.1, Rsa1.0_00092.1_g00035.1, Rsa1.0_00092.1_g00068.1, Rsa1.0_00093.1_g00011.1, Rsa1.0_00094.1_g00031.1, Rsa1.0_00095.1_g00008.1, Rsa1.0_00095.1_g00014.1, Rsa1.0_00096.1_g00014.1, Rsa1.0_00096.1_g00023.1, Rsa1.0_00096.1_g00034.1, Rsa1.0_00096.1_g00035.1, Rsa1.0_00099.1_g00015.1, Rsa1.0_00101.1_g00026.1, Rsa1.0_00101.1_g00036.1, Rsa1.0_00104.1_g00043.1, Rsa1.0_00104.1_g00044.1, Rsa1.0_00104.1_g00052.1, Rsa1.0_00105.1_g00027.1, Rsa1.0_00107.1_g00004.1, Rsa1.0_00107.1_g00054.1, Rsa1.0_00107.1_g00059.1,
Rsa1.0_00107.1_g00060.1, Rsa1.0_00108.1_g00019.1, Rsa1.0_00108.1_g00057.1, Rsa1.0_00108.1_g00077.1, Rsa1.0_00110.1_g00020.1, Rsa1.0_00111.1_g00019.1, Rsa1.0_00111.1_g00053.1, Rsa1.0_00111.1_g00071.1, Rsa1.0_00112.1_g00003.1, Rsa1.0_00112.1_g00006.1, Rsa1.0_00112.1_g00012.1, Rsa1.0_00112.1_g00016.1, Rsa1.0_00112.1_g00017.1, Rsa1.0_00113.1_g00001.1, Rsa1.0_00115.1_g00010.1, Rsa1.0_00116.1_g00026.1, Rsa1.0_00116.1_g00037.1, Rsa1.0_00117.1_g00013.1, Rsa1.0_00118.1_g00012.1, Rsa1.0_00119.1_g00004.1, Rsa1.0_00119.1_g00035.1, Rsa1.0_00121.1_g00022.1, Rsa1.0_00121.1_g00023.1, Rsa1.0_00121.1_g00026.1, Rsa1.0_00121.1_g00043.1,
Rsa1.0_00122.1_g00011.1, Rsa1.0_00123.1_g00057.1, Rsa1.0_00123.1_g00066.1, Rsa1.0_00127.1_g00012.1, Rsa1.0_00127.1_g00019.1, Rsa1.0_00128.1_g00004.1, Rsa1.0_00128.1_g00027.1, Rsa1.0_00129.1_g00016.1, Rsa1.0_00131.1_g00045.1, Rsa1.0_00131.1_g00051.1, Rsa1.0_00131.1_g00056.1, Rsa1.0_00134.1_g00001.1, Rsa1.0_00134.1_g00019.1, Rsa1.0_00134.1_g00038.1, Rsa1.0_00135.1_g00022.1, Rsa1.0_00136.1_g00018.1, Rsa1.0_00137.1_g00017.1, Rsa1.0_00141.1_g00014.1, Rsa1.0_00144.1_g00002.1, Rsa1.0_00146.1_g00013.1, Rsa1.0_00149.1_g00002.1, Rsa1.0_00149.1_g00019.1, Rsa1.0_00150.1_g00024.1, Rsa1.0_00152.1_g00021.1, Rsa1.0_00153.1_g00031.1,
Rsa1.0_00154.1_g00017.1, Rsa1.0_00155.1_g00010.1, Rsa1.0_00156.1_g00028.1, Rsa1.0_00157.1_g00031.1, Rsa1.0_00158.1_g00002.1, Rsa1.0_00159.1_g00025.1, Rsa1.0_00161.1_g00018.1, Rsa1.0_00161.1_g00019.1, Rsa1.0_00165.1_g00006.1, Rsa1.0_00165.1_g00007.1, Rsa1.0_00165.1_g00011.1, Rsa1.0_00166.1_g00008.1, Rsa1.0_00168.1_g00008.1, Rsa1.0_00169.1_g00015.1, Rsa1.0_00169.1_g00020.1, Rsa1.0_00170.1_g00021.1, Rsa1.0_00171.1_g00018.1, Rsa1.0_00172.1_g00011.1, Rsa1.0_00176.1_g00001.1, Rsa1.0_00178.1_g00006.1, Rsa1.0_00178.1_g00007.1, Rsa1.0_00178.1_g00008.1, Rsa1.0_00178.1_g00011.1, Rsa1.0_00178.1_g00012.1, Rsa1.0_00178.1_g00024.1,
Rsa1.0_00179.1_g00011.1, Rsa1.0_00179.1_g00026.1, Rsa1.0_00179.1_g00039.1, Rsa1.0_00179.1_g00041.1, Rsa1.0_00179.1_g00062.1, Rsa1.0_00181.1_g00008.1, Rsa1.0_00184.1_g00012.1, Rsa1.0_00184.1_g00015.1, Rsa1.0_00188.1_g00007.1, Rsa1.0_00190.1_g00023.1, Rsa1.0_00191.1_g00006.1, Rsa1.0_00191.1_g00011.1, Rsa1.0_00192.1_g00041.1, Rsa1.0_00194.1_g00003.1, Rsa1.0_00194.1_g00008.1, Rsa1.0_00196.1_g00020.1, Rsa1.0_00197.1_g00007.1, Rsa1.0_00197.1_g00017.1, Rsa1.0_00198.1_g00009.1, Rsa1.0_00199.1_g00033.1, Rsa1.0_00201.1_g00009.1, Rsa1.0_00201.1_g00036.1, Rsa1.0_00203.1_g00002.1, Rsa1.0_00204.1_g00013.1, Rsa1.0_00204.1_g00018.1,
Rsa1.0_00204.1_g00027.1, Rsa1.0_00204.1_g00028.1, Rsa1.0_00205.1_g00033.1, Rsa1.0_00207.1_g00010.1, Rsa1.0_00210.1_g00006.1, Rsa1.0_00211.1_g00004.1, Rsa1.0_00211.1_g00028.1, Rsa1.0_00212.1_g00005.1, Rsa1.0_00215.1_g00009.1, Rsa1.0_00215.1_g00012.1, Rsa1.0_00216.1_g00005.1, Rsa1.0_00217.1_g00009.1, Rsa1.0_00217.1_g00011.1, Rsa1.0_00218.1_g00025.1, Rsa1.0_00220.1_g00016.1, Rsa1.0_00221.1_g00009.1, Rsa1.0_00223.1_g00012.1, Rsa1.0_00224.1_g00009.1, Rsa1.0_00224.1_g00010.1, Rsa1.0_00224.1_g00028.1, Rsa1.0_00226.1_g00009.1, Rsa1.0_00230.1_g00016.1, Rsa1.0_00230.1_g00017.1, Rsa1.0_00231.1_g00007.1, Rsa1.0_00231.1_g00015.1,
Rsa1.0_00233.1_g00001.1, Rsa1.0_00233.1_g00002.1, Rsa1.0_00239.1_g00008.1, Rsa1.0_00245.1_g00017.1, Rsa1.0_00246.1_g00020.1, Rsa1.0_00247.1_g00017.1, Rsa1.0_00247.1_g00018.1, Rsa1.0_00250.1_g00015.1, Rsa1.0_00251.1_g00047.1, Rsa1.0_00253.1_g00015.1, Rsa1.0_00253.1_g00026.1, Rsa1.0_00254.1_g00003.1, Rsa1.0_00259.1_g00015.1, Rsa1.0_00265.1_g00024.1, Rsa1.0_00269.1_g00009.1, Rsa1.0_00269.1_g00044.1, Rsa1.0_00270.1_g00005.1, Rsa1.0_00271.1_g00021.1, Rsa1.0_00273.1_g00047.1, Rsa1.0_00273.1_g00048.1, Rsa1.0_00278.1_g00029.1, Rsa1.0_00278.1_g00030.1, Rsa1.0_00284.1_g00015.1, Rsa1.0_00284.1_g00020.1, Rsa1.0_00284.1_g00025.1,
Rsa1.0_00288.1_g00020.1, Rsa1.0_00288.1_g00021.1, Rsa1.0_00294.1_g00017.1, Rsa1.0_00301.1_g00056.1, Rsa1.0_00302.1_g00018.1, Rsa1.0_00303.1_g00001.1, Rsa1.0_00305.1_g00004.1, Rsa1.0_00305.1_g00005.1, Rsa1.0_00313.1_g00003.1, Rsa1.0_00314.1_g00015.1, Rsa1.0_00319.1_g00003.1, Rsa1.0_00320.1_g00006.1, Rsa1.0_00321.1_g00003.1, Rsa1.0_00321.1_g00013.1, Rsa1.0_00321.1_g00014.1, Rsa1.0_00324.1_g00021.1, Rsa1.0_00329.1_g00007.1, Rsa1.0_00329.1_g00037.1, Rsa1.0_00332.1_g00009.1, Rsa1.0_00333.1_g00018.1, Rsa1.0_00335.1_g00023.1, Rsa1.0_00336.1_g00018.1, Rsa1.0_00339.1_g00007.1, Rsa1.0_00339.1_g00037.1, Rsa1.0_00340.1_g00025.1,
Rsa1.0_00341.1_g00011.1, Rsa1.0_00341.1_g00039.1, Rsa1.0_00344.1_g00019.1, Rsa1.0_00345.1_g00003.1, Rsa1.0_00347.1_g00017.1, Rsa1.0_00350.1_g00011.1, Rsa1.0_00351.1_g00025.1, Rsa1.0_00353.1_g00004.1, Rsa1.0_00354.1_g00011.1, Rsa1.0_00356.1_g00014.1, Rsa1.0_00357.1_g00011.1, Rsa1.0_00358.1_g00015.1, Rsa1.0_00359.1_g00007.1, Rsa1.0_00359.1_g00016.1, Rsa1.0_00360.1_g00018.1, Rsa1.0_00361.1_g00013.1, Rsa1.0_00362.1_g00019.1, Rsa1.0_00363.1_g00002.1, Rsa1.0_00363.1_g00011.1, Rsa1.0_00374.1_g00022.1, Rsa1.0_00376.1_g00014.1, Rsa1.0_00376.1_g00016.1, Rsa1.0_00376.1_g00017.1, Rsa1.0_00382.1_g00016.1, Rsa1.0_00383.1_g00013.1,
Rsa1.0_00383.1_g00019.1, Rsa1.0_00383.1_g00020.1, Rsa1.0_00383.1_g00026.1, Rsa1.0_00384.1_g00018.1, Rsa1.0_00385.1_g00004.1, Rsa1.0_00386.1_g00022.1, Rsa1.0_00387.1_g00004.1, Rsa1.0_00387.1_g00019.1, Rsa1.0_00394.1_g00018.1, Rsa1.0_00394.1_g00023.1, Rsa1.0_00394.1_g00025.1, Rsa1.0_00394.1_g00026.1, Rsa1.0_00396.1_g00007.1, Rsa1.0_00397.1_g00008.1, Rsa1.0_00401.1_g00011.1, Rsa1.0_00402.1_g00004.1, Rsa1.0_00403.1_g00003.1, Rsa1.0_00406.1_g00006.1, Rsa1.0_00413.1_g00004.1, Rsa1.0_00413.1_g00005.1, Rsa1.0_00413.1_g00013.1, Rsa1.0_00414.1_g00025.1, Rsa1.0_00415.1_g00012.1, Rsa1.0_00416.1_g00020.1, Rsa1.0_00417.1_g00014.1,
Rsa1.0_00419.1_g00021.1, Rsa1.0_00421.1_g00014.1, Rsa1.0_00423.1_g00005.1, Rsa1.0_00425.1_g00015.1, Rsa1.0_00426.1_g00016.1, Rsa1.0_00427.1_g00004.1, Rsa1.0_00427.1_g00011.1, Rsa1.0_00428.1_g00005.1, Rsa1.0_00430.1_g00005.1, Rsa1.0_00433.1_g00011.1, Rsa1.0_00434.1_g00017.1, Rsa1.0_00435.1_g00011.1, Rsa1.0_00436.1_g00001.1, Rsa1.0_00437.1_g00003.1, Rsa1.0_00437.1_g00007.1, Rsa1.0_00439.1_g00007.1, Rsa1.0_00439.1_g00016.1, Rsa1.0_00447.1_g00008.1, Rsa1.0_00448.1_g00007.1, Rsa1.0_00448.1_g00013.1, Rsa1.0_00451.1_g00010.1, Rsa1.0_00451.1_g00020.1, Rsa1.0_00451.1_g00034.1, Rsa1.0_00453.1_g00011.1, Rsa1.0_00456.1_g00013.1,
Rsa1.0_00457.1_g00008.1, Rsa1.0_00457.1_g00036.1, Rsa1.0_00457.1_g00037.1, Rsa1.0_00457.1_g00038.1, Rsa1.0_00458.1_g00012.1, Rsa1.0_00459.1_g00010.1, Rsa1.0_00464.1_g00012.1, Rsa1.0_00464.1_g00016.1, Rsa1.0_00468.1_g00001.1, Rsa1.0_00468.1_g00002.1, Rsa1.0_00472.1_g00015.1, Rsa1.0_00472.1_g00016.1, Rsa1.0_00474.1_g00005.1, Rsa1.0_00482.1_g00003.1, Rsa1.0_00482.1_g00007.1, Rsa1.0_00482.1_g00012.1, Rsa1.0_00485.1_g00012.1, Rsa1.0_00492.1_g00012.1, Rsa1.0_00503.1_g00018.1, Rsa1.0_00505.1_g00011.1, Rsa1.0_00505.1_g00017.1, Rsa1.0_00506.1_g00003.1, Rsa1.0_00507.1_g00013.1, Rsa1.0_00507.1_g00014.1, Rsa1.0_00512.1_g00005.1

Regulon: Rsa1.0_05133.1_g00001.1 targets
